L-proline degradation into L-glutamate in Ulvibacterium marinum

Class: Amino-acid degradation. Proteins placed by automatic annotation (unreviewed entries).

Sub-pathway: L-glutamate from L-proline
Step 2 of 2: L-glutamate gamma-semialdehyde dehydrogenase (EC 1.2.1.88). Genes: pruA (D7Z94_19645, A0A3B0BY63)
  L-glutamate 5-semialdehyde + NAD(+) + H2O = L-glutamate + NADH + 2 H(+) [RHEA:30235]
